Polyketide sugar unit biosynthesis - Streptomyces subrutilus
KEGG pathway ssub00523
Organism: Streptomyces subrutilus (Prokaryotes > Bacteria > Actinomycetota > Streptomyces)
The steps and any description are KEGG's general ones. This genome's genes are matched to them by orthology.
Class: Metabolism > Metabolism of terpenoids and polyketides

## dTDP-L-Rha biosynthesis, Glc-1P => dTDP-L-Rha (module M00793, complete in this genome)
Step 1: D-Glucose 1-phosphate => dTDP-glucose. dTTP + D-Glucose 1-phosphate <=> Diphosphate + dTDP-glucose (R02328, EC 2.7.7.24). Catalysed by glucose-1-phosphate thymidylyltransferase: CP968_05815, rfbA (CP968_14015).
Step 2: dTDP-glucose => dTDP-4-oxo-6-deoxy-D-glucose. dTDP-glucose <=> dTDP-4-oxo-6-deoxy-D-glucose + H2O (R06513, EC 4.2.1.46). Catalysed by dTDP-glucose 4,6-dehydratase: rfbB (CP968_14010).
Step 3: dTDP-4-oxo-6-deoxy-D-glucose <=> dTDP-4-dehydro-beta-L-rhamnose (R06514, EC 5.1.3.13). Catalysed by dTDP-4-dehydrorhamnose 3,5-epimerase: CP968_05755, rfbC (CP968_14020).
Step 4: dTDP-4-dehydro-beta-L-rhamnose => dTDP-L-rhamnose. dTDP-L-rhamnose + NADP+ <=> dTDP-4-dehydro-beta-L-rhamnose + NADPH + H+ (R02777, EC 1.1.1.133). Catalysed by dTDP-4-dehydrorhamnose reductase: rfbD (CP968_14005).

## Further reactions
dTDP-6-deoxy-beta-L-talose <=> dTDP-L-rhamnose (R10279, EC 5.1.3.25). Catalysed by dTDP-L-rhamnose 4-epimerase: CP968_31700.

## Modules complete in this genome
dTDP-L-Rha biosynthesis, Glc-1P => dTDP-L-Rha (M00793)
